Tryptophan metabolism - Micromonospora tulbaghiae
KEGG pathway mtua00380
Organism: Micromonospora tulbaghiae (Prokaryotes > Bacteria > Actinomycetota > Micromonospora)
Genes are placed on KEGG's reference pathway by orthology. The organism may not use every step.
Class: Metabolism > Amino acid metabolism

Tryptophan metabolism, tryptophan => kynurenine => 2-aminomuconate (module M00038, partly present)
1. L-Tryptophan => L-Formylkynurenine. L-Tryptophan + Oxygen <=> L-Formylkynurenine (R00678, EC 1.13.11.11). Catalysed by tryptophan 2,3-dioxygenase: CSH63_33370.
2. L-Formylkynurenine => L-Kynurenine. Reaction R01959. No gene is listed for this step.
3. L-Kynurenine => 3-Hydroxy-L-kynurenine. L-Kynurenine + Oxygen + NADPH + H+ <=> 3-Hydroxy-L-kynurenine + NADP+ + H2O (R01960, EC 1.14.13.9). Catalysed by kynurenine 3-monooxygenase: CSH63_33380.
4. 3-Hydroxy-L-kynurenine => 3-Hydroxyanthranilate. 3-Hydroxy-L-kynurenine + H2O <=> 3-Hydroxyanthranilate + L-Alanine (R02668, EC 3.7.1.3). Catalysed by kynureninase: kynU (CSH63_33375).
5. 3-Hydroxyanthranilate => 2-Amino-3-carboxymuconate semialdehyde. 3-Hydroxyanthranilate + Oxygen <=> 2-Amino-3-carboxymuconate semialdehyde (R02665, EC 1.13.11.6). Catalysed by 3-hydroxyanthranilate 3,4-dioxygenase: CSH63_33415.
6. 2-Amino-3-carboxymuconate semialdehyde => 2-Aminomuconate semialdehyde. 2-Amino-3-carboxymuconate semialdehyde <=> 2-Aminomuconate semialdehyde + CO2 (R04323, EC 4.1.1.45). Catalysed by aminocarboxymuconate-semialdehyde decarboxylase: CSH63_33420.
7. 2-Aminomuconate semialdehyde => 2-Aminomuconate. 2-Aminomuconate semialdehyde + NAD+ + H2O <=> 2-Aminomuconate + H+ + NADH (R03889, EC 1.2.1.32). Catalysed by aminomuconate-semialdehyde/2-hydroxymuconate-6-semialdehyde dehydrogenase: CSH63_33385.

Further reactions
  3-Hydroxyanthranilate => Cinnavalininate. 2 3-Hydroxyanthranilate + 4 Oxygen <=> Cinnavalininate + 2 Superoxide + 2 Hydrogen peroxide + 2 H+ (R02670, EC 1.11.1.21, 1.11.1.6). Catalysed by catalase: CSH63_14625; catalase-peroxidase: katG (CSH63_06640).
  Indole-3-acetaldehyde => Indole-3-acetate. Indole-3-acetaldehyde + NAD+ + H2O <=> Indole-3-acetate + NADH + H+ (R02678, EC 1.2.1.3). Catalysed by aldehyde dehydrogenase (NAD+): CSH63_05885, CSH63_13345, CSH63_20475.
  (Indol-3-yl)acetamide => Indole-3-acetate. (Indol-3-yl)acetamide + H2O <=> Indole-3-acetate + Ammonia (R03096, EC 3.5.1.4). Catalysed by amidase: CSH63_19850, CSH63_33425.
  L-Formylkynurenine => Formylanthranilate. L-Formylkynurenine + H2O <=> Formylanthranilate + L-Alanine (R03936, EC 3.7.1.3). Catalysed by kynureninase: kynU.
  L-Kynurenine => Anthranilate. L-Kynurenine + H2O <=> Anthranilate + L-Alanine (R00987, EC 3.7.1.3). Catalysed by kynureninase: kynU.
  2-Oxoadipate => Glutaryl-CoA. 2-Oxoadipate + CoA + NAD+ <=> Glutaryl-CoA + CO2 + NADH + H+ (R01933, EC 1.2.1.-). Catalysed by dihydrolipoyl dehydrogenase: lpdA (CSH63_01685).
  Glutaryl-CoA => Crotonoyl-CoA. Glutaryl-CoA + Electron-transferring flavoprotein <=> Crotonoyl-CoA + Reduced electron-transferring flavoprotein + CO2 (R02488, EC 1.3.8.6). Catalysed by glutaryl-CoA dehydrogenase: CSH63_22620.
  Crotonoyl-CoA => (S)-3-Hydroxybutanoyl-CoA. (S)-3-Hydroxybutanoyl-CoA <=> Crotonoyl-CoA + H2O (R03026, EC 4.2.1.17). Catalysed by enoyl-CoA hydratase: CSH63_18280; 3-hydroxyacyl-CoA dehydrogenase / enoyl-CoA hydratase / 3-hydroxybutyryl-CoA epimerase: CSH63_14070.
  (S)-3-Hydroxybutanoyl-CoA => Acetoacetyl-CoA. (S)-3-Hydroxybutanoyl-CoA + NAD+ <=> Acetoacetyl-CoA + NADH + H+ (R01975, EC 1.1.1.35). Catalysed by 3-hydroxyacyl-CoA dehydrogenase / enoyl-CoA hydratase / 3-hydroxybutyryl-CoA epimerase: CSH63_14070.
  Acetoacetyl-CoA => Acetyl-CoA. 2 Acetyl-CoA <=> CoA + Acetoacetyl-CoA (R00238, EC 2.3.1.9). Catalysed by acetyl-CoA C-acetyltransferase: CSH63_14075, CSH63_19925, CSH63_24680, CSH63_32395.
  2-Aminomuconate => gamma-Oxalocrotonate. 2-Aminomuconate + H2O <=> gamma-Oxalocrotonate + Ammonia (R03887, EC 3.5.99.5). Catalysed by 2-aminomuconate deaminase: CSH63_33410.
  5-Hydroxyindoleacetaldehyde => 5-Hydroxyindoleacetate. 5-Hydroxyindoleacetaldehyde + NAD+ + H2O <=> 5-Hydroxyindoleacetate + H+ + NADH (R04903, EC 1.2.1.3). Catalysed by aldehyde dehydrogenase (NAD+): CSH63_05885, CSH63_13345, CSH63_20475.
